Organism: Ectobacillus JY-23, genome GCF_023022965.1 (Bacilli); 1 of 2 orthologous groups of one pathway present.

- AsnB, Asparagine synthetase B (glutamine-hydrolyzing) (COG0367; EC 6.3.5.4): MUG87_RS00745 (WP_247084623.1, 644 aa), MUG87_RS01905 (WP_247085029.1, 633 aa), MUG87_RS16895 (WP_247083706.1, 614 aa)
Not found in this genome: AsnA (COG2502)

Pathway or system: Asparagine biosynthesis.
